# Phytohormone action > signalling peptides > NCRP (non-cysteine-rich-peptide) category > TDL-peptide activity > TDL-peptide receptor (EMS1/MSP1)

Organism: Sequoiadendron giganteum
Source: MapMan bin assignment (PLAZA 5.0)

Genes assigned to this bin (1):
- SEGI_18035

Identifier: 11.10.1.7.2
Parent bin: Phytohormone action > signalling peptides > NCRP (non-cysteine-rich-peptide) category > TDL-peptide activity
